A KEGG organism pathway
Organism: Geovibrio thiophilus (Prokaryotes > Bacteria > Deferribacterota > Geovibrio)
The steps and any description are KEGG's general ones. This genome's genes are matched to them by orthology.

Reaction sequence 1
1. UMP <=> UDP. ATP + UMP <=> ADP + UDP (R00158, EC 2.7.4.22). Catalysed by uridylate kinase: EP073_12725.
2. UDP <=> UTP. ATP + UDP <=> ADP + UTP (R00156, EC 2.7.4.6). Catalysed by nucleoside-diphosphate kinase: EP073_13190.
3. UTP => CTP. ATP + UTP + Ammonia <=> ADP + Orthophosphate + CTP (R00571, EC 6.3.4.2). Catalysed by CTP synthase: EP073_06365. Alternatively: ATP + UTP + L-Glutamine + H2O <=> ADP + Orthophosphate + CTP + L-Glutamate (R00573, EC 6.3.4.2). Catalysed by CTP synthase: EP073_06365.
4. CTP <=> CDP. ATP + CDP <=> ADP + CTP (R00570, EC 2.7.4.6). Catalysed by nucleoside-diphosphate kinase: EP073_13190.

Reaction sequence 2
1. L-Glutamine => Carbamoyl phosphate. 2 ATP + L-Glutamine + HCO3- + H2O <=> 2 ADP + Orthophosphate + L-Glutamate + Carbamoyl phosphate (R00575, EC 6.3.5.5). Catalysed by carbamoyl-phosphate synthase large subunit: EP073_07645; carbamoyl-phosphate synthase small subunit: EP073_06285.
2. Carbamoyl phosphate => N-Carbamoyl-L-aspartate. Carbamoyl phosphate + L-Aspartate <=> Orthophosphate + N-Carbamoyl-L-aspartate (R01397, EC 2.1.3.2). Catalysed by aspartate carbamoyltransferase catalytic subunit: EP073_07795.
3. N-Carbamoyl-L-aspartate <=> (S)-Dihydroorotate. (S)-Dihydroorotate + H2O <=> N-Carbamoyl-L-aspartate (R01993, EC 3.5.2.3). Catalysed by dihydroorotase: EP073_07800.
4. (S)-Dihydroorotate <=> Orotate. (S)-Dihydroorotate + Fumarate <=> Orotate + Succinate (R01867, EC 1.3.98.1). Catalysed by dihydroorotate dehydrogenase (fumarate): EP073_02415. Alternatively: (S)-Dihydroorotate + NAD+ <=> Orotate + H+ + NADH (R01869, EC 1.3.1.14). Catalysed by dihydroorotate dehydrogenase electron transfer subunit: EP073_07650; dihydroorotate dehydrogenase (NAD+) catalytic subunit: EP073_07655.
5. Orotate + 5-Phospho-alpha-D-ribose 1-diphosphate <=> Orotidine 5'-phosphate. Orotidine 5'-phosphate + Diphosphate <=> Orotate + 5-Phospho-alpha-D-ribose 1-diphosphate (R01870, EC 2.4.2.10). Catalysed by orotate phosphoribosyltransferase: EP073_09265.
6. Orotidine 5'-phosphate => UMP. Orotidine 5'-phosphate <=> UMP + CO2 (R00965, EC 4.1.1.23). Catalysed by orotidine-5'-phosphate decarboxylase: EP073_09270.

Reaction sequence 3
1. UDP => dUDP. dUDP + Thioredoxin disulfide + H2O <=> Thioredoxin + UDP (R02018, EC 1.17.4.1). Catalysed by ribonucleoside-diphosphate reductase alpha chain: EP073_09175.
2. dUDP <=> dUTP. ATP + dUDP <=> ADP + dUTP (R02331, EC 2.7.4.6). Catalysed by nucleoside-diphosphate kinase: EP073_13190.
3. dUTP => dUMP. dUTP + H2O <=> dUMP + Diphosphate (R02100, EC 3.6.1.23). Catalysed by dUTP diphosphatase: EP073_06620.
4. dUMP => dTMP. 5,10-Methylenetetrahydrofolate + dUMP + NADPH + H+ <=> Tetrahydrofolate + dTMP + NADP+ (R06613, EC 2.1.1.148). Catalysed by thymidylate synthase (FAD): EP073_11710.
5. dTMP => dTDP. ATP + dTMP <=> ADP + dTDP (R02094, EC 2.7.4.9). Catalysed by dTMP kinase: tmk (EP073_00250).
6. dTDP <=> dTTP. ATP + dTDP <=> ADP + dTTP (R02093, EC 2.7.4.6). Catalysed by nucleoside-diphosphate kinase: EP073_13190.

Reaction sequence 4
1. ADP => dADP. dADP + Thioredoxin disulfide + H2O <=> Thioredoxin + ADP (R02017, EC 1.17.4.1). Catalysed by ribonucleoside-diphosphate reductase alpha chain: EP073_09175.
2. dADP => dATP. ATP + dADP <=> ADP + dATP (R01137, EC 2.7.4.6). Catalysed by nucleoside-diphosphate kinase: EP073_13190.
3. New starting compound: GDP => dGDP. dGDP + Thioredoxin disulfide + H2O <=> GDP + Thioredoxin (R02019, EC 1.17.4.1). Catalysed by ribonucleoside-diphosphate reductase alpha chain: EP073_09175.
4. dGDP => dGTP. ATP + dGDP <=> ADP + dGTP (R01857, EC 2.7.4.6). Catalysed by nucleoside-diphosphate kinase: EP073_13190.
5. New starting compound: CDP => dCDP. dCDP + Thioredoxin disulfide + H2O <=> Thioredoxin + CDP (R02024, EC 1.17.4.1). Catalysed by ribonucleoside-diphosphate reductase alpha chain: EP073_09175.
6. dCDP <=> dCTP. ATP + dCDP <=> ADP + dCTP (R02326, EC 2.7.4.6). Catalysed by nucleoside-diphosphate kinase: EP073_13190.
7. New starting compound: UDP => dUDP. Reaction R02018 (EP073_09175), as in step 1 of reaction sequence 3.
8. dUDP <=> dUTP. Reaction R02331 (EP073_13190), as in step 2 of reaction sequence 3.

Further reactions
* Uracil => UMP. UMP + Diphosphate <=> Uracil + 5-Phospho-alpha-D-ribose 1-diphosphate (R00966, EC 2.4.2.9). Catalysed by uracil phosphoribosyltransferase: EP073_04700; pyrimidine operon attenuation protein / uracil phosphoribosyltransferase: pyrR (EP073_07790).
* UMP => Uridine. UMP + H2O <=> Uridine + Orthophosphate (R00963, EC 3.1.3.5). Catalysed by 5'/3'-nucleotidase: surE (EP073_05745); 5'-nucleotidase / UDP-sugar diphosphatase: EP073_06935, nadN (EP073_07825).
* Uridine <=> Uracil. Uridine + Orthophosphate <=> Uracil + alpha-D-Ribose 1-phosphate (R01876, EC 2.4.2.2). Catalysed by purine/pyrimidine-nucleoside phosphorylase: EP073_08720.
* dUMP => dUDP. ATP + dUMP <=> ADP + dUDP (R02098, EC 2.7.4.9). Catalysed by dTMP kinase: tmk.
* dUMP => Deoxyuridine. dUMP + H2O <=> Deoxyuridine + Orthophosphate (R02102, EC 3.1.3.5). Catalysed by 5'/3'-nucleotidase: surE; 5'-nucleotidase / UDP-sugar diphosphatase: EP073_06935, nadN.
* dTMP => Thymidine. dTMP + H2O <=> Thymidine + Orthophosphate (R01569, EC 3.1.3.5). Catalysed by 5'/3'-nucleotidase: surE; 5'-nucleotidase / UDP-sugar diphosphatase: EP073_06935, nadN.
* Thymidine <=> Thymine + 2-Deoxy-D-ribose 1-phosphate. Thymidine + Orthophosphate <=> Thymine + 2-Deoxy-D-ribose 1-phosphate (R01570, EC 2.4.2.2). Catalysed by purine/pyrimidine-nucleoside phosphorylase: EP073_08720.
* dTTP => dTMP. dTTP + H2O <=> dTMP + Diphosphate (R11323, EC 3.6.1.9, 3.6.1.-). Catalysed by nucleoside triphosphate diphosphatase: EP073_11865; nucleoside triphosphate pyrophosphatase: maf (EP073_08080).
* UTP => UMP. UTP + H2O <=> UMP + Diphosphate (R00662, EC 3.6.1.9, 3.6.1.-). Catalysed by nucleoside triphosphate diphosphatase: EP073_11865; nucleoside triphosphate pyrophosphatase: maf.
* UTP => dUTP. UTP + Formate <=> dUTP + CO2 + H2O (R11635, EC 1.1.98.6). Catalysed by ribonucleoside-triphosphate reductase (formate): EP073_03005.
* CTP => CMP. CTP + H2O <=> CMP + Diphosphate (R00515, EC 3.6.1.9, 3.6.1.-). Catalysed by nucleoside triphosphate diphosphatase: EP073_11865; nucleoside triphosphate pyrophosphatase: maf.
* Cytosine <=> Cytidine. Cytidine + Orthophosphate <=> Cytosine + alpha-D-Ribose 1-phosphate (R02296, EC 2.4.2.2). Catalysed by purine/pyrimidine-nucleoside phosphorylase: EP073_08720.
* CMP => Cytidine. CMP + H2O <=> Cytidine + Orthophosphate (R00511, EC 3.1.3.5). Catalysed by 5'/3'-nucleotidase: surE; 5'-nucleotidase / UDP-sugar diphosphatase: EP073_06935, nadN.
* CMP <=> CDP. ATP + CMP <=> ADP + CDP (R00512, EC 2.7.4.25). Catalysed by CMP/dCMP kinase: EP073_13095.
* dCMP => dUMP. dCMP + H2O <=> dUMP + Ammonia (R01663, EC 3.5.4.12). Catalysed by dCMP deaminase: EP073_09315.
* dCMP => Deoxycytidine. dCMP + H2O <=> Deoxycytidine + Orthophosphate (R01664, EC 3.1.3.5). Catalysed by 5'/3'-nucleotidase: surE; 5'-nucleotidase / UDP-sugar diphosphatase: EP073_06935, nadN.
* dCMP <=> dCDP. ATP + dCMP <=> ADP + dCDP (R01665, EC 2.7.4.25). Catalysed by CMP/dCMP kinase: EP073_13095.
* 2'-Deoxy-5-hydroxymethylcytidine-5'-diphosphate => 2'-Deoxy-5-hydroxymethylcytidine-5'-triphosphate. 2'-Deoxy-5-hydroxymethylcytidine-5'-diphosphate + ATP <=> 2'-Deoxy-5-hydroxymethylcytidine-5'-triphosphate + ADP (R00139, EC 2.7.4.6). Catalysed by nucleoside-diphosphate kinase: EP073_13190.
* CTP => dCTP. CTP + Formate <=> dCTP + CO2 + H2O (R11636, EC 1.1.98.6). Catalysed by ribonucleoside-triphosphate reductase (formate): EP073_03005.
* 2',3'-Cyclic UMP => 3'-UMP. 2',3'-Cyclic UMP + H2O <=> 3'-UMP (R03538, EC 3.1.4.16). Catalysed by 2',3'-cyclic-nucleotide 2'-phosphodiesterase: EP073_09330.
* 3'-UMP => Uridine. 3'-UMP + H2O <=> Uridine + Orthophosphate (R01877, EC 3.1.3.6). Catalysed by 5'/3'-nucleotidase: surE.
* 2',3'-Cyclic CMP => 3'-CMP. 2',3'-Cyclic CMP + H2O <=> 3'-CMP (R03929, EC 3.1.4.16). Catalysed by 2',3'-cyclic-nucleotide 2'-phosphodiesterase: EP073_09330.
* 3'-CMP => Cytidine. 3'-CMP + H2O <=> Cytidine + Orthophosphate (R02370, EC 3.1.3.6). Catalysed by 5'/3'-nucleotidase: surE.

The pathway described above: Pyrimidine metabolism - Geovibrio thiophilus
KEGG pathway gtl00240
Class: Metabolism > Nucleotide metabolism

Modules complete in this genome
* Pyrimidine ribonucleotide biosynthesis, UMP => UDP/UTP,CDP/CTP (M00052)
